Carbohydrate metabolism > mannose metabolism
Lonicera japonica, MapMan bin assignment (PLAZA 5.0)

Identifier: 3.6
Parent bin: Carbohydrate metabolism
Child terms with annotated genes: Carbohydrate metabolism > mannose metabolism > phosphomannose isomerase (PMI) (3); Carbohydrate metabolism > mannose metabolism > phosphomannomutase (2); Carbohydrate metabolism > mannose metabolism > aldose 6-phosphate reductase (1); Carbohydrate metabolism > mannose metabolism > phosphosugar phosphatase (2)

Carbohydrate metabolism > mannose metabolism > phosphomannose isomerase (PMI) (3):
Lj2A442T43, Lj2C442T0, Lj4A191T47

Carbohydrate metabolism > mannose metabolism > phosphomannomutase (2):
Lj3A867T56 Lj1C913T2

Carbohydrate metabolism > mannose metabolism > aldose 6-phosphate reductase (1):
Lj5A189T55

Carbohydrate metabolism > mannose metabolism > phosphosugar phosphatase (2):
- Lj9A549T50
- Lj2A247T88
